# Biosynthesis of various plant secondary metabolites - Streptomyces albidicamelliae
KEGG pathway sabd00999
Organism: Streptomyces albidicamelliae (Prokaryotes > Bacteria > Actinomycetota > Streptomyces)
Genes are placed on KEGG's reference pathway by orthology. The organism may not use every step.
Only part of this genome's gene assignments is listed here.
Class: Metabolism > Biosynthesis of other secondary metabolites

[Reactions]
L-Methionine => S-Adenosyl-L-methionine. Orthophosphate + Diphosphate + S-Adenosyl-L-methionine <=> ATP + L-Methionine + H2O (R00177, EC 2.5.1.6). Catalysed by S-adenosylmethionine synthetase: metK (N8I86_08185), metK (N8I86_29710), metK (N8I86_35535).
cis-beta-D-Glucosyl-2-hydroxycinnamate => cis-2-Hydroxycinnamate. cis-beta-D-Glucosyl-2-hydroxycinnamate + H2O <=> cis-2-Hydroxycinnamate + D-Glucose (R04998, EC 3.2.1.21). Catalysed by beta-glucosidase: N8I86_26755; beta-glucosidase: N8I86_13850.
